Organism: Oryza alta
Source: MapMan bin assignment (PLAZA 5.0)

Genes assigned to this bin (6):
GWHGAZTO008951, GWHGAZTO019552, GWHGAZTO021400, GWHGAZTO061302, GWHGAZTO071227, GWHGAZTO073013

MapMan bin: Cell wall organisation > cutin and suberin > cuticular lipid formation > alkane-forming pathway > CER1-CER3 alkane-forming complex > aldehyde decarbonylase component CER1
Identifier: 21.9.1.7.1.1
Parent bin: Cell wall organisation > cutin and suberin > cuticular lipid formation > alkane-forming pathway > CER1-CER3 alkane-forming complex
